# Ascorbate and aldarate metabolism - Persicimonas caeni
KEGG pathway pcay00053
Organism: Persicimonas caeni (Prokaryotes > Bacteria > Deltaproteobacteria > Persicimonas)
Projected from a reference pathway through KEGG orthologs, so not all of it need apply to this organism.
Class: Metabolism > Carbohydrate metabolism

[Reactions]
  UDP-glucose => UDP-glucuronate. UDP-glucose + H2O + 2 NAD+ <=> UDP-glucuronate + 2 NADH + 2 H+ (R00286, EC 1.1.1.22). Catalysed by UDPglucose 6-dehydrogenase: FRD00_18905.
  D-Glucuronate <=> L-Gulonate. L-Gulonate + NADP+ <=> D-Glucuronate + NADPH + H+ (R01481, EC 1.1.1.2). Catalysed by alcohol dehydrogenase (NADP+): FRD00_16205.
  D-Glucuronolactone <=> D-Glucarate. D-Glucuronolactone + NAD+ + 2 H2O <=> D-Glucarate + NADH + H+ (R02957, EC 1.2.1.3). Catalysed by aldehyde dehydrogenase (NAD+): FRD00_14620.
  2,5-Dioxopentanoate <=> 2-Oxoglutarate. 2,5-Dioxopentanoate + NADP+ + H2O <=> 2-Oxoglutarate + NADPH + H+ (R00264, EC 1.2.1.3). Catalysed by aldehyde dehydrogenase (NAD+): FRD00_14620.

[Compounds on the reference map, across all species]
Pyruvate; 2-Oxoglutarate; UDP-glucose; Ascorbate; GDP-mannose; myo-Inositol; UDP-glucuronate; D-Glucuronate; D-Arabinose; D-Xylulose 5-phosphate; L-Arabinose; D-Galacturonate; 2,5-Dioxopentanoate; L-Arabinonate; D-Tagaturonate; UDP-D-galacturonate; 3-Dehydro-L-gulonate; D-Arabinono-1,4-lactone; 5-Dehydro-4-deoxy-D-glucarate; 2-Dehydro-3-deoxy-L-arabinonate; L-Gulonate; D-Glucarate; D-Arabinonate; D-Galactarate; L-Gulono-1,4-lactone; Monodehydroascorbate; L-Ribulose 5-phosphate; L-Arabinono-1,4-lactone; L-Galactono-1,4-lactone; 2-Hydroxy-3-oxopropanoate; Threonate; L-Galactose; GDP-L-galactose; D-Glucuronolactone; beta-D-Glucuronoside; 3-Dehydro-L-threonate; L-xylo-Hexulonolactone; L-Xylulose 5-phosphate; 2-Dehydro-3-deoxy-D-xylonate; 2-Dehydro-3-deoxy-D-glucarate; 1-Phospho-alpha-D-galacturonate; (4R,5S)-4,5,6-Trihydroxy-2,3-dioxohexanoate; D-Glucuronate 1-phosphate; L-Xylonate; L-Lyxonate; Dehydroascorbate; Dehydro-D-arabinono-1,4-lactone; 3-Dehydro-L-gulonate 6-phosphate; L-Gulose; L-Gulose 1-phosphate; GDP-L-gulose; beta-L-Galactose 1-phosphate; L-Galactonate; L-Ascorbate 6-phosphate; D-Galactaro-1,5-lactone; D-Galactaro-1,4-lactone; L-Galactono-1,5-lactone

[Related pathways]
  Citrate cycle (TCA cycle); Pentose and glucuronate interconversions; Fructose and mannose metabolism; Amino sugar and nucleotide sugar metabolism; Glyoxylate and dicarboxylate metabolism
